# Exopolysaccharide biosynthesis - Pseudoalteromonas piscicida
KEGG pathway ppis00543
Organism: Pseudoalteromonas piscicida (Prokaryotes > Bacteria > other Gammaproteobacteria > Pseudoalteromonas)
The steps and any description are KEGG's general ones. This genome's genes are matched to them by orthology.
Class: Metabolism > Glycan biosynthesis and metabolism

## Genes
* B1L02_14755: undecaprenyl-phosphate alpha-N-acetylglucosaminyl 1-phosphate transferase [K02851; EC 2.7.8.33, 2.7.8.35]
* B1L02_21810: N-acetylglucosaminyltransferase [K11936; EC 2.4.1.-]
* cysE (B1L02_02570): serine acetyltransferase [K00640; EC 2.3.1.30]
